Propanoate degradation in Pelovirga terrestris

Class: Organic acid metabolism. Proteins placed by automatic annotation (unreviewed entries).

Member: aconitate hydratase (EC 4.2.1.3); 2-methylisocitrate dehydratase (EC 4.2.1.99). Genes: ICT70_13505 (A0A8J6QPF1)
  citrate = D-threo-isocitrate [RHEA:10336]
  (2S,3R)-3-hydroxybutane-1,2,3-tricarboxylate = 2-methyl-cis-aconitate + H2O [RHEA:17941]
